Organism: Mus musculus
Source: Rat Genome Database disease ontology annotations
Evidence codes: ISO sequence orthology

Genes annotated directly (1):
- Vkorc1 (vitamin K epoxide reductase complex, subunit 1): ISO from OMIM; ISO from ClinVar PMID:14765194; ISO PMID:14765194

Disease: combined deficiency of vitamin K-dependent clotting factors 2
A hereditary combined deficiency of vitamin K-dependent clotting factors that has material basis in homozygous or compound heterozygous mutation in the VKORC1 gene on chromosome 16p11.2.
Identifier: DOID:0112174
Synonyms: combined deficiency of vitamin K-dependent clotting factors, type 2; VKCFD2
Parent terms: is a autosomal recessive disease; is a hereditary combined deficiency of vitamin K-dependent clotting factors; is a Coagulation Protein Disorders
